L-methionine biosynthesis via de novo pathway in Hymenobacter actinosclerus

Class: Amino-acid biosynthesis. Proteins placed by automatic annotation (unreviewed entries).

Sub-pathway: L-homoserine from L-aspartate
Step 1 of 3: aspartate kinase (EC 2.7.2.4). Genes: SAMN04487998_1233 (A0A1I0BY13), SAMN04487998_1363 (A0A1I0DE33), SAMN04487998_3321 (A0A1I0IIN4)
  L-aspartate + ATP = 4-phospho-L-aspartate + ADP [RHEA:23776]
Step 2 of 3: aspartate-semialdehyde dehydrogenase (EC 1.2.1.11). Genes: asd (SAMN04487998_0418, A0A1H9ZP46), asd (SAMN04487998_1324, A0A1I0DAE9)
  L-aspartate 4-semialdehyde + phosphate + NADP(+) = 4-phospho-L-aspartate + NADPH + H(+) [RHEA:24284]

Sub-pathway: L-methionine from L-homocysteine (MetH route)
Step 1 of 1: methionine synthase (EC 2.1.1.13). Genes: SAMN04487998_3627 (A0A1I0J2V9)
  (6S)-5-methyl-5,6,7,8-tetrahydrofolate + L-homocysteine = (6S)-5,6,7,8-tetrahydrofolate + L-methionine [RHEA:11172]

Sub-pathway: O-acetyl-L-homoserine from L-homoserine
Step 1 of 1: homoserine O-acetyltransferase (EC 2.3.1.31). Genes: metXA (SAMN04487998_0404, A0A1H9ZPE6)
  L-homoserine + acetyl-CoA = O-acetyl-L-homoserine + CoA [RHEA:13701]

Not placed at a step:
Other members. Genes: SAMN04487998_0403 (A0A1H9ZNY6)
